Ubiquinone biosynthesis in Campylobacter geochelonis

Class: Cofactor biosynthesis. Proteins placed by automatic annotation (unreviewed entries).

Member: demethylmenaquinone methyltransferase (EC 2.1.1.163). Genes: ubiE (ERS672216_00087, A0A128ECQ1)
  a 2-demethylmenaquinol + S-adenosyl-L-methionine = a menaquinol + S-adenosyl-L-homocysteine + H(+) [RHEA:42640]
